Organism: Henningerozyma blattae CBS 6284. Proteins placed by automatic annotation (unreviewed entries).

Sub-pathway: L-tryptophan from chorismate
Step 4 of 5: indole-3-glycerol-phosphate synthase (EC 4.1.1.48); anthranilate synthase (EC 4.1.3.27). Genes: TBLA0D03600 (TBLA_0D03600, I2H3A8)
  1-(2-carboxyphenylamino)-1-deoxy-D-ribulose 5-phosphate + H(+) = (1S,2R)-1-C-(indol-3-yl)glycerol 3-phosphate + CO2 + H2O [RHEA:23476]
  chorismate + L-glutamine = anthranilate + pyruvate + L-glutamate + H(+) [RHEA:21732]
Step 5 of 5: tryptophan synthase (EC 4.2.1.20). Genes: TBLA0A08970 (TBLA_0A08970, I2GX34)
  (1S,2R)-1-C-(indol-3-yl)glycerol 3-phosphate + L-serine = D-glyceraldehyde 3-phosphate + L-tryptophan + H2O [RHEA:10532]

Not placed at a step:
Other members. Genes: TBLA0A00200 (TBLA_0A00200, I2GUM0), TBLA0A07670 (TBLA_0A07670, I2GWQ4)

Pathway: L-tryptophan biosynthesis (amino-acid biosynthesis) in Henningerozyma blattae CBS 6284.
